Myo-inositol biosynthesis in Calcarius ornatus

Class: Polyol metabolism. Proteins placed by automatic annotation (unreviewed entries).

Sub-pathway: myo-inositol from D-glucose 6-phosphate
Step 2 of 2: inositol-phosphate phosphatase (EC 3.1.3.25). Genes: Impa2 (CALORN_R00093, A0A851ZFP8)
  a myo-inositol phosphate + H2O = myo-inositol + phosphate [RHEA:24056]

Not placed at a step:
Other members. Genes: Impa1 (CALORN_R00566, A0A852A0D0)
